D-tagatose 6-phosphate degradation in Sediminibacillus halophilus

Class: Carbohydrate metabolism. Proteins placed by automatic annotation (unreviewed entries).

Sub-pathway: D-glyceraldehyde 3-phosphate and glycerone phosphate from D-tagatose 6-phosphate
Step 1 of 2: tagatose-6-phosphate kinase (EC 2.7.1.144). Genes: SAMN05216244_1785 (A0A1G9R2E9), rbsK (SAMN05216244_2082, A0A1G9RPK0)
  D-tagatofuranose 6-phosphate + ATP = D-tagatofuranose 1,6-bisphosphate + ADP + H(+) [RHEA:12420]
